Pathway: MAPK signaling pathway - Parus major (Great Tit)
KEGG pathway pmaj04010
Organism: Parus major (Great Tit) (Eukaryotes > Animals > Birds > Passeriformes)
Derived from the reference map by orthology, which does not show that the pathway is active here.
Class: Environmental Information Processing > Signal transduction

The mitogen-activated protein kinase (MAPK) cascade is a highly conserved module that is involved in various cellular functions, including cell proliferation, differentiation and migration. Mammals express at least four distinctly regulated groups of MAPKs, extracellular signal-related kinases (ERK)-1/2, Jun amino-terminal kinases (JNK1/2/3), p38 proteins (p38alpha/beta/gamma/delta) and ERK5, that are activated by specific MAPKKs: MEK1/2 for ERK1/2, MKK3/6 for the p38, MKK4/7 (JNKK1/2) for the JNKs, and MEK5 for ERK5. Each MAPKK, however, can be activated by more than one MAPKKK, increasing the complexity and diversity of MAPK signalling. Presumably each MAPKKK confers responsiveness to distinct stimuli. For example, activation of ERK1/2 by growth factors depends on the MAPKKK c-Raf, but other MAPKKKs may activate ERK1/2 in response to pro-inflammatory stimuli.

Interactions and regulation (reference wiring, genes placed by orthology):
* 3',5'-Cyclic AMP activates RAPGEF2 and PRKACB.
* RAPGEF2 activates HRAS group (HRAS, KRAS, NRAS, RRAS2, MRAS).
* HRAS group activates BRAF and RAF1.
* HRAS group is linked to MAP3K1 (relation type not given).
* RAF1 phosphorylates MAP2K1 and MAP2K2.
* MAP2K2 phosphorylates MAPK1.
* MAPK1 binds LAMTOR3.
* MAPK1 phosphorylates MAPT, STMN1, PLA2G4F group (PLA2G4F, PLA2G4A, 107205355 [PLA2G4], 107205356 [PLA2G4], 107205357 [PLA2G4], 107205985 [PLA2G4], 107206344 [PLA2G4], 107206345 [PLA2G4], 107206346 [PLA2G4], 107206419 [PLA2G4]), MKNK1/MKNK2, RPS6KA6 group (RPS6KA6, RPS6KA3, RPS6KA1, 107202385 [RPS6KA]), ELK4 and the complex of MYC + MAX.
* LAMTOR3 binds MAP2K1 and MAP2K2.
* MAP2K1 phosphorylates MAPK1.
* RPS6KA6 group phosphorylates ATF4.
* MKNK1/MKNK2 phosphorylates ATF4.
* BRAF phosphorylates MAP2K1 and MAP2K2.
* MAP3K1 phosphorylates CHUK/IKBKB/IKBKG, MAP2K4, MAP2K1 and MAP2K2.
* CHUK/IKBKB/IKBKG acts indirectly on NFKB1/NFKB2.
* MAP2K4 binds MAPK8IP3, CRKL/CRK and ARRB1.
* MAP2K4 phosphorylates MAPK10/MAPK8/MAPK9.
* MAPK8IP3 binds MAP3K1.
* MAPK10/MAPK8/MAPK9 binds MAPK8IP3 and CRKL/CRK.
* MAPK10/MAPK8/MAPK9 phosphorylates JUN/FOS.
* MAPK10/MAPK8/MAPK9 inhibits NFATC1 and NFATC3 by phosphorylation.
* PRKACB phosphorylates RAP1A/RAP1B.
* RAP1A/RAP1B activates BRAF.
* Diacylglycerol activates PRKCA/PRKCB and PRKACB.
* PRKCA/PRKCB phosphorylates HRAS group and RAF1.
* CACNA1B group (CACNA1B, CACNA1C, CACNA1D, CACNA1E, CACNA1G, CACNA1H, CACNA1I, CACNA1S, CACNA2D1, CACNA2D2, CACNA2D3, CACNA2D4, CACNB2, CACNB3, CACNB4, CACNG1, CACNG2, CACNG3, CACNG4, CACNG5) is linked to RASGRF1/RASGRF2 and RASGRP1/RASGRP3 via Calcium cation.
* RASGRP1/RASGRP3 activates HRAS group.
* RASGRF1/RASGRF2 activates HRAS group.
* EGF group (EGF, AREG, FGF1, FGF2, FGF18, FGF20, FGF5, FGF16, FGF6, FGF3, FGF4, FGF8, FGF9, FGF7, FGF17, FGF22, FGF10, FGF19, FGF23, NGF, BDNF, NTF3, INS, IGF1, IGF2, PDGFA, PDGFB, PDGFC, PDGFD, CSF1, KITLG, FLT3LG, VEGFA, PGF, VEGFC, VEGFD, HGF, ANGPT1, ANGPT2, ANGPT4, EFNA5, EFNA4, EFNA3, EFNA1, EFNA2, GDNF, NRTN, ARTN) activates EGFR group (EGFR, ERBB2, ERBB4, FGFR1, FGFR2, FGFR3, FGFR4, NGFR, NTRK1, NTRK2, INSR, IGF1R, PDGFRA, PDGFRB, CSF1R, KIT, FLT3, FLT1, FLT4, KDR, MET, TEK, EPHA2, RET, 107203705 [FLT1]).
* GNA12/GNG12 activates RASA2.
* RASA2 inhibits HRAS group.
* SOS1/SOS2 binds GRB2.
* SOS1/SOS2 activates HRAS group.
* GRB2 binds EGFR group.
* NF1 inhibits HRAS group.
* RASA1 inhibits HRAS group.
* PTPRR/PTPN5/PTPN7 inhibits MAPK1 by dephosphorylation.
* DUSP1 group (DUSP1, DUSP4, DUSP16, DUSP8, DUSP5, DUSP7, DUSP6, DUSP10) inhibits MAPK1 by dephosphorylation.
* HSPA8 inhibits MAPK10/MAPK8/MAPK9.
* PPP3CA group (PPP3CA, PPP3CB, PPP3CC, PPP3R1) dephosphorylates NFATC1 and NFATC3.
* The complex of SRF + ELK4 induces expression of FOS.
* SRF binds ELK4.
* RAC1 group (RAC1, CDC42, RAC2, RAC3) activates MAP3K1 and PAK1/PAK2.
* PAK1/PAK2 phosphorylates MAP3K2/MAP3K3/107200237 [MAP3K3].
* NRK/MAP4K4 phosphorylates MAP3K1.
* MAP4K3 phosphorylates MAP3K1.
* MAP3K9/MAP3K21 phosphorylates MAP2K7.
* MAP2K7 binds MAPK8IP3.
* MAP2K7 phosphorylates MAPK10/MAPK8/MAPK9.
* MAP3K8 phosphorylates MAP3K14, CHUK/IKBKB/IKBKG, MAP2K1 and MAP2K2.
* MAP3K14 acts indirectly on NFKB1/NFKB2.
* MAP3K14 phosphorylates CHUK/IKBKB/IKBKG.
* PPM1A inhibits MAP2K3, MAP2K6, MAP2K7 and MAP2K4 by dephosphorylation.
* MAP2K6 phosphorylates MAPK12 group (MAPK12, MAPK11, MAPK13, MAPK14).
* MAPK12 group phosphorylates ATF2, ELK4, DDIT3, MAX, MEF2C, MAPKAPK5, MAPKAPK2/MAPKAPK3 and RPS6KA5.
* RPS6KA5 phosphorylates ATF4.
* MAPKAPK2/MAPKAPK3 phosphorylates HSPB1 and ATF4.
* MAPKAPK5 phosphorylates HSPB1.
* MAP2K3 phosphorylates MAPK12 group.
* MAPK8IP1/107199304 [MAPK8IP2] binds MAPK10/MAPK8/MAPK9, MAP2K7 and 107199524 [MAP3K11].
* 107199524 [MAP3K11] binds MAPK8IP3.
* 107199524 [MAP3K11] phosphorylates MAP2K7.
* DUSP4 group (DUSP4, DUSP16, DUSP8, DUSP5, DUSP7, DUSP10) inhibits MAPK10/MAPK8/MAPK9 and MAPK12 group by dephosphorylation.
* MECOM inhibits MAPK10/MAPK8/MAPK9.
* 107213896 [IL1B] activates IL1RAP/107210317 [IL1R1].
* IL1RAP/107210317 [IL1R1] activates MYD88.
* MYD88 activates IRAK4.
* IRAK4 indirectly activates TRAF6.
* TRAF6 binds TAB1.
* TAB1 activates MAP3K7.
* MAP3K7 phosphorylates MAP3K14, CHUK/IKBKB/IKBKG, MAP2K3, MAP2K6 and NLK.
* FASLG activates FAS.
* TGFB1/TGFB2/TGFB3 activates TGFBR2/TGFBR1/107207553 [TGFBR2].
* TNFRSF1A is linked to TRADD (relation type not given).
* TRADD activates TRAF2.
* TRADD indirectly activates CASP3.
* CASP3 activates STK4/STK3, PAK1/PAK2 and MAP3K1.
* TRAF2 activates MAP3K5, MAP3K1 and TAB1.
* MAP3K5 phosphorylates MAP2K3 and MAP2K6.
* MAP3K12/MAP3K13 phosphorylates MAP2K7.
* MAP3K20 phosphorylates MAP2K7.
* AKT3/AKT1 inhibits MAP3K5 and MAP2K4 by phosphorylation.
* PTPRR/PTPN5/PTPN7 inhibits MAPK10/MAPK8/MAPK9 and MAPK12 group by dephosphorylation.
* GADD45G/GADD45A/GADD45B activates MAP3K4.
* MAP3K4 activates MAP2K3 and MAP2K6 by phosphorylation.
* TAB2 binds TRAF6.
* TAB2 activates MAP3K7.
* TAOK3/TAOK1 activates MAP2K3 and MAP2K6 by phosphorylation.
* PPM1B inhibits MAP3K7 by dephosphorylation.
* MAP2K5 phosphorylates 107199450 [MAPK7].
* 107199450 [MAPK7] phosphorylates NR4A1.

Genes:
* RASGRF2 (107198175): ras-specific guanine nucleotide-releasing factor 2 isoform X1 [K12326]
* EFNA5 (107198198): ephrin-A5 isoform X1 [K05462]
* GDNF (107198478): glial cell line-derived neurotrophic factor isoform X1 [K05452]
* GADD45G (107198526): growth arrest and DNA damage-inducible protein GADD45 gamma [K04402]
* FGF18 (107198543): fibroblast growth factor 18 isoform X1 [K04358]
* CACNB3 (107198564): voltage-dependent L-type calcium channel subunit beta-3 isoform X1 [K04864]
* NR4A1 (107198608): nuclear receptor subfamily 4 group A member 1 isoform X1 [K04465]
* NGFR (107198675): tumor necrosis factor receptor superfamily member 16 [K02583]
* MAP3K12 (107198728): mitogen-activated protein kinase kinase kinase 12 [K04423; EC 2.7.11.25]
* MAP2K7 (107198843): dual specificity mitogen-activated protein kinase kinase 7 isoform X1 [K04431; EC 2.7.12.2]
* IKBKG (107198881): NF-kappa-B essential modulator isoform X1 [K07210]
* TGFB1 (107198990): transforming growth factor beta-1 proprotein isoform X1 [K13375]
* DDIT3 (107199033): DNA damage-inducible transcript 3 protein [K04452]
* FLT3LG (107199056): fms-related tyrosine kinase 3 ligand isoform X1 [K05454]
* 107199304: C-Jun-amino-terminal kinase-interacting protein 2-like [K04435]
* 107199450: mitogen-activated protein kinase 7-like [K04464; EC 2.7.11.24]
* 107199524: mitogen-activated protein kinase kinase kinase 11-like [K04419; EC 2.7.11.25]
* CACNB2 (107199944): voltage-dependent L-type calcium channel subunit beta-2 isoform X1 [K04863]
* PAK1 (107200206): serine/threonine-protein kinase PAK 1 [K04409; EC 2.7.11.1]
* 107200237: mitogen-activated protein kinase kinase kinase 3-like isoform X1 [K04421; EC 2.7.11.25]
* EGFR (107200328): epidermal growth factor receptor isoform X1 [K04361; EC 2.7.10.1]
* STK3 (107200357): serine/threonine-protein kinase 3 isoform X2 [K04412]
* TGFBR1 (107200568): TGF-beta receptor type-1 isoform X1 [K04674; EC 2.7.11.30]
* TGFBR2 (107200593): TGF-beta receptor type-2 [K04388; EC 2.7.11.30]
* NFATC1 (107200735): nuclear factor of activated T-cells, cytoplasmic 1 isoform X1 [K04446]
* MAP3K8 (107200816): mitogen-activated protein kinase kinase kinase 8 [K04415; EC 2.7.11.25]
* MYD88 (107200823): myeloid differentiation primary response protein MyD88 isoform X1 [K04729]
* MYC (107200993): myc proto-oncogene protein [K04377]
* ANGPT1 (107201024): angiopoietin-1 [K05465]
* VEGFA (107201252): vascular endothelial growth factor A [K05448]
* AKT3 (107201442): RAC-gamma serine/threonine-protein kinase [K04456; EC 2.7.11.1]
* PPP3R1 (107201468): calcineurin subunit B type 1 isoform X1 [K06268]
* MAP3K5 (107201551): mitogen-activated protein kinase kinase kinase 5 [K04426; EC 2.7.11.25]
* MAP3K7 (107201717): mitogen-activated protein kinase kinase kinase 7 isoform X1 [K04427; EC 2.7.11.25]
* ANGPT2 (107201810): angiopoietin-2 isoform X1 [K05466]
* SOS1 (107201824): son of sevenless homolog 1 isoform X2 [K03099]
* RASGRP3 (107201851): ras guanyl-releasing protein 3 isoform X1 [K12362]
* SRF (107201885): serum response factor [K04378]
* MAP4K3 (107201902): mitogen-activated protein kinase kinase kinase kinase 3 isoform X1 [K04406; EC 2.7.11.1]
* PPM1B (107201906): protein phosphatase 1B isoform X1 [K04461; EC 3.1.3.16]
* MAP3K4 (107201928): mitogen-activated protein kinase kinase kinase 4 isoform X4 [K04428; EC 2.7.11.25]
* MAP3K21 (107201984): mitogen-activated protein kinase kinase kinase 21 isoform X1 [K17534; EC 2.7.11.25]
* DUSP10 (107202262): dual specificity protein phosphatase 10 [K20216; EC 3.1.3.16, 3.1.3.48]
* TAB2 (107202278): TGF-beta-activated kinase 1 and MAP3K7-binding protein 2 [K04404]
* FLT1 (107202343): vascular endothelial growth factor receptor 1 [K05096; EC 2.7.10.1]
* 107202385: ribosomal protein S6 kinase alpha-2 [K04373; EC 2.7.11.1]
* TGFB2 (107202393): transforming growth factor beta-2 proprotein [K13376]
* FGF20 (107202807): LOW QUALITY PROTEIN: fibroblast growth factor 20 [K04358]
* NFKB1 (107202925): nuclear factor NF-kappa-B p105 subunit isoform X1 [K02580]
* KDR (107202958): vascular endothelial growth factor receptor 2 [K05098; EC 2.7.10.1]
* FGF2 (107202986): fibroblast growth factor 2 [K18497]
* CASP3 (107203069): caspase-3 [K02187; EC 3.4.22.56]
* RAPGEF2 (107203090): rap guanine nucleotide exchange factor 2 isoform X1 [K08018]
* VEGFC (107203121): LOW QUALITY PROTEIN: vascular endothelial growth factor C [K05449]
* DUSP4 (107203160): dual specificity protein phosphatase 4 [K04459; EC 3.1.3.16, 3.1.3.48]
* AREG (107203163): amphiregulin [K09782]
* PPP3CA (107203186): serine/threonine-protein phosphatase 2B catalytic subunit alpha isoform isoform X1 [K04348; EC 3.1.3.16]
* LAMTOR3 (107203323): ragulator complex protein LAMTOR3 [K04370]
* MAPK10 (107203419): mitogen-activated protein kinase 10 isoform X1 [K04440; EC 2.7.11.24]
* FGFR3 (107203422): fibroblast growth factor receptor 3 isoform X1 [K05094; EC 2.7.10.1]
* PDGFRA (107203533): platelet-derived growth factor receptor alpha [K04363; EC 2.7.10.1]
* KIT (107203543): mast/stem cell growth factor receptor Kit [K05091; EC 2.7.10.1]
* PDGFC (107203600): platelet-derived growth factor C [K05450]
* EGF (107203603): pro-epidermal growth factor isoform X1 [K04357]
* FGF5 (107203620): fibroblast growth factor 5 isoform X1 [K04358]
* 107203705: vascular endothelial growth factor receptor kdr-like [K05096; EC 2.7.10.1]
* FGF16 (107203899): fibroblast growth factor 16 [K04358]
* RPS6KA6 (107203908): ribosomal protein S6 kinase alpha-6 isoform X1 [K04373; EC 2.7.11.1]
* NRK (107203917): nik-related protein kinase isoform X1 [K04407; EC 2.7.11.1]
* FGF23 (107204156): fibroblast growth factor 23 [K22428]
* CACNA2D4 (107204208): voltage-dependent calcium channel subunit alpha-2/delta-4 [K04861]
* DUSP16 (107204211): dual specificity protein phosphatase 16 [K04459; EC 3.1.3.16, 3.1.3.48]
* CACNA1C (107204397): voltage-dependent L-type calcium channel subunit alpha-1C isoform X1 [K04850]
* MAPK12 (107204408): LOW QUALITY PROTEIN: mitogen-activated protein kinase 12 [K04441; EC 2.7.11.24]
* MAPK11 (107204409): mitogen-activated protein kinase 11 isoform X1 [K04441; EC 2.7.11.24]
* PTPRR (107204534): receptor-type tyrosine-protein phosphatase R [K04458; EC 3.1.3.48]
* IRAK4 (107204545): interleukin-1 receptor-associated kinase 4 isoform X1 [K04733; EC 2.7.11.1]
* KRAS (107204562): GTPase KRas isoform X1 [K07827]
* IGF1 (107204610): insulin-like growth factor I [K05459]
* CACNA2D1 (107204625): voltage-dependent calcium channel subunit alpha-2/delta-1 isoform X4 [K04858]
* RAP1B (107204636): ras-related protein Rap-1b [K07836]
* BRAF (107204658): serine/threonine-protein kinase B-raf isoform X2 [K04365; EC 2.7.11.1]
* TAB1 (107204714): TGF-beta-activated kinase 1 and MAP3K7-binding protein 1 isoform X1 [K04403]
* ATF4 (107204914): cyclic AMP-dependent transcription factor ATF-4 [K04374]
* FGF6 (107204934): fibroblast growth factor 6 [K04358]
* MET (107204940): hepatocyte growth factor receptor isoform X1 [K05099; EC 2.7.10.1]
* NTF3 (107204988): neurotrophin-3 isoform X1 [K04356]
* RAC2 (107205038): ras-related C3 botulinum toxin substrate 2 isoform X1 [K07860]
* KITLG (107205063): kit ligand isoform X1 [K05461]
* PDGFB (107205105): platelet-derived growth factor subunit B [K17386]
* CACNA1I (107205110): voltage-dependent T-type calcium channel subunit alpha-1I isoform X1 [K04856]
* DUSP6 (107205186): dual specificity protein phosphatase 6 [K21946; EC 3.1.3.16, 3.1.3.48]
* CACNG2 (107205194): voltage-dependent calcium channel gamma-2 subunit isoform X1 [K04867]
* HGF (107205229): hepatocyte growth factor isoform X1 [K05460]
* FGF3 (107205342): fibroblast growth factor 3 [K04358]
* 107205355: cytosolic phospholipase A2 epsilon-like [K16342; EC 3.1.1.4]
* 107205356: cytosolic phospholipase A2 epsilon-like [K16342; EC 3.1.1.4]
* 107205357: cytosolic phospholipase A2 epsilon-like [K16342; EC 3.1.1.4]
* INS (107205419): insulin [K04526]
* FGF19 (107205427): fibroblast growth factor 19 [K22603]
* FGF4 (107205474): fibroblast growth factor 4 [K04358]
* TGFB3 (107205526): transforming growth factor beta-3 proprotein [K13377]
* MAP4K4 (107205542): mitogen-activated protein kinase kinase kinase kinase 4 isoform X1 [K04407; EC 2.7.11.1]
* HRAS (107205559): GTPase HRas [K02833]
* RPS6KA5 (107205560): ribosomal protein S6 kinase alpha-5 isoform X1 [K04445; EC 2.7.11.1]
* MAX (107205598): protein max isoform X1 [K04453]
* RRAS2 (107205650): ras-related protein R-Ras2 [K07830]
* RASGRP1 (107205693): RAS guanyl-releasing protein 1 isoform X1 [K04350]
* PTPN5 (107205708): tyrosine-protein phosphatase non-receptor type 5 isoform X2 [K18018; EC 3.1.3.48]
* AKT1 (107205807): RAC-alpha serine/threonine-protein kinase [K04456; EC 2.7.11.1]
* PPM1A (107205936): protein phosphatase 1A isoform X1 [K04457; EC 3.1.3.16]
* 107205985: cytosolic phospholipase A2 beta-like isoform X1 [K16342; EC 3.1.1.4]
* SOS2 (107206011): son of sevenless homolog 2 [K03099]
* PGF (107206015): placenta growth factor isoform X1 [K16859]
* DUSP8 (107206116): dual specificity protein phosphatase 8 isoform X1 [K04459; EC 3.1.3.16, 3.1.3.48]
* BDNF (107206143): brain-derived neurotrophic factor isoform X1 [K04355]
* MAPK8IP1 (107206189): C-Jun-amino-terminal kinase-interacting protein 1 isoform X1 [K04434]
* MAP3K9 (107206205): mitogen-activated protein kinase kinase kinase 9 isoform X1 [K04417; EC 2.7.11.25]
* TRAF6 (107206210): TNF receptor-associated factor 6 [K03175; EC 2.3.2.27]
* IGF2 (107206324): insulin-like growth factor II [K13769]
* 107206344: cytosolic phospholipase A2 epsilon-like [K16342; EC 3.1.1.4]
* 107206345: cytosolic phospholipase A2 epsilon-like [K16342; EC 3.1.1.4]
* 107206346: cytosolic phospholipase A2 epsilon-like [K16342; EC 3.1.1.4]
* PLA2G4F (107206358): cytosolic phospholipase A2 zeta isoform X2 [K16342; EC 3.1.1.4]
* 107206419: cytosolic phospholipase A2 epsilon-like [K16342; EC 3.1.1.4]
* FOS (107206453): proto-oncogene c-Fos [K04379]
* FGF8 (107206622): fibroblast growth factor 8 isoform X1 [K04358]
* PPP3CB (107206630): serine/threonine-protein phosphatase 2B catalytic subunit beta isoform isoform X1 [K04348; EC 3.1.3.16]
* CHUK (107206726): inhibitor of nuclear factor kappa-B kinase subunit alpha [K04467; EC 2.7.11.10]
* MAPK8 (107206805): mitogen-activated protein kinase 8 isoform X1 [K04440; EC 2.7.11.24]
* NFKB2 (107206811): nuclear factor NF-kappa-B p100 subunit isoform X1 [K04469]
* FAS (107206851): tumor necrosis factor receptor superfamily member 6 [K04390]
* FGFR2 (107206911): fibroblast growth factor receptor 2 isoform X1 [K05093; EC 2.7.10.1]
* ARRB1 (107207016): beta-arrestin-1 isoform X1 [K04439]
* RET (107207043): proto-oncogene tyrosine-protein kinase receptor Ret [K05126; EC 2.7.10.1]
* DUSP5 (107207150): dual specificity protein phosphatase 5 [K04459; EC 3.1.3.16, 3.1.3.48]
* CACNB4 (107207455): voltage-dependent L-type calcium channel subunit beta-4 isoform X1 [K04865]
* RPS6KA3 (107207497): ribosomal protein S6 kinase alpha-3 isoform X1 [K04373; EC 2.7.11.1]
* MAP3K20 (107207509): mitogen-activated protein kinase kinase kinase 20 isoform X1 [K04424; EC 2.7.11.25]
* ATF2 (107207532): cyclic AMP-dependent transcription factor ATF-2 isoform X1 [K04450]
* 107207553: TGF-beta receptor type-2-like [K04388; EC 2.7.11.30]
* ERBB4 (107207560): receptor tyrosine-protein kinase erbB-4 isoform X1 [K05085; EC 2.7.10.1]
* MRAS (107207566): ras-related protein M-Ras [K07831]
* FGF9 (107207567): fibroblast growth factor 9 [K04358]
* MAP3K2 (107207590): mitogen-activated protein kinase kinase kinase 2 isoform X1 [K04420; EC 2.7.11.25]
* FASLG (107207877): tumor necrosis factor ligand superfamily member 6 [K04389]
* JUN (107208073): transcription factor AP-1 [K04448]
* PRKACB (107208204): cAMP-dependent protein kinase catalytic subunit beta isoform X1 [K04345; EC 2.7.11.11]
* PLA2G4A (107208208): cytosolic phospholipase A2 [K16342; EC 3.1.1.4]
* CACNA1E (107208269): voltage-dependent R-type calcium channel subunit alpha-1E isoform X1 [K04852]
* ARTN (107208309): artemin isoform X1 [K25415]
* MKNK1 (107208397): MAP kinase-interacting serine/threonine-protein kinase 1 isoform X1 [K04372; EC 2.7.11.1]
* GADD45A (107208453): growth arrest and DNA damage-inducible protein GADD45 alpha [K04402]
* GNG12 (107208454): guanine nucleotide-binding protein G(I)/G(S)/G(O) subunit gamma-12 [K04347]
* MECOM (107208729): histone-lysine N-methyltransferase MECOM isoform X1 [K04462; EC 2.1.1.367]
* RASA2 (107208734): ras GTPase-activating protein 2 isoform X2 [K08053]
* MAP3K13 (107208746): mitogen-activated protein kinase kinase kinase 13 isoform X1 [K04422; EC 2.7.11.25]
* TNFRSF1A (107208773): tumor necrosis factor receptor superfamily member 1A isoform X2 [K03158]
* IL1RAP (107208944): interleukin-1 receptor accessory protein isoform X2 [K04723]
* PAK2 (107208951): serine/threonine-protein kinase PAK 2 [K04410; EC 2.7.11.1]
* MAP2K5 (107209134): dual specificity mitogen-activated protein kinase kinase 5 [K04463; EC 2.7.12.2]
* FGF7 (107209251): fibroblast growth factor 7 isoform X1 [K04358]
* PDGFD (107209392): platelet-derived growth factor D isoform X1 [K05450]
* IGF1R (107209439): insulin-like growth factor 1 receptor isoform X1 [K05087; EC 2.7.10.1]
* MAP2K1 (107209483): dual specificity mitogen-activated protein kinase kinase 1 [K04368; EC 2.7.12.2]
* RASGRF1 (107209551): ras-specific guanine nucleotide-releasing factor 1 isoform X1 [K04349]
* NFATC3 (107209864): nuclear factor of activated T-cells, cytoplasmic 3 isoform X1 [K17333]
* TRADD (107210000): tumor necrosis factor receptor type 1-associated DEATH domain protein [K03171]
* RAF1 (107210130): RAF proto-oncogene serine/threonine-protein kinase isoform X1 [K04366; EC 2.7.11.1]
* MAPKAPK3 (107210185): MAP kinase-activated protein kinase 3 [K04444; EC 2.7.11.1]
* CACNA1D (107210294): voltage-dependent L-type calcium channel subunit alpha-1D isoform X1 [K04851]
* 107210317: interleukin-1 receptor type 1-like isoform X3 [K04386]
* CACNA2D3 (107210399): voltage-dependent calcium channel subunit alpha-2/delta-3 isoform X1 [K04860]
* CACNA2D2 (107210462): voltage-dependent calcium channel subunit alpha-2/delta-2 isoform X1 [K04859]
* DUSP7 (107210476): dual specificity protein phosphatase 7 [K04459; EC 3.1.3.16, 3.1.3.48]
* FGF1 (107210662): fibroblast growth factor 1 isoform X1 [K18496]
* CSF1R (107210711): macrophage colony-stimulating factor 1 receptor [K05090; EC 2.7.10.1]
* MAPK9 (107210724): mitogen-activated protein kinase 9 isoform X1 [K04440; EC 2.7.11.24]
* FLT4 (107210757): vascular endothelial growth factor receptor 3 isoform X1 [K05097; EC 2.7.10.1]
* PDGFRB (107210844): platelet-derived growth factor receptor beta [K05089; EC 2.7.10.1]
* FGFR4 (107210899): fibroblast growth factor receptor 4 isoform X1 [K05095; EC 2.7.10.1]
* DUSP1 (107210905): dual specificity protein phosphatase 1 [K21278; EC 3.1.3.16, 3.1.3.48]
* MAPK8IP3 (107211149): C-Jun-amino-terminal kinase-interacting protein 3 isoform X1 [K04436]
* RAC1 (107211176): ras-related C3 botulinum toxin substrate 1 isoform X1 [K04392]
* PDGFA (107211209): platelet-derived growth factor subunit A isoform X1 [K04359]
* PRKCB (107211235): protein kinase C beta type isoform X1 [K19662; EC 2.7.11.13]
* GNA12 (107211274): guanine nucleotide-binding protein subunit alpha-12 [K04346]
* CACNA1H (107211335): voltage-dependent T-type calcium channel subunit alpha-1H isoform X1 [K04855]
* MAP2K3 (107211348): dual specificity mitogen-activated protein kinase kinase 3 isoform X1 [K04432; EC 2.7.12.2]
* CACNG3 (107211361): voltage-dependent calcium channel gamma-3 subunit isoform X1 [K04868]
* CRKL (107211597): crk-like protein [K04438]
* TAOK3 (107211602): serine/threonine-protein kinase TAO3 isoform X1 [K04429; EC 2.7.11.1]
* MAPKAPK5 (107211692): MAP kinase-activated protein kinase 5 isoform X1 [K04442; EC 2.7.11.1]
* MAPK1 (107211727): mitogen-activated protein kinase 1 [K04371; EC 2.7.11.24]
* CACNA1B (107211935): voltage-dependent N-type calcium channel subunit alpha-1B [K04849]
* TRAF2 (107212160): TNF receptor-associated factor 2 isoform X2 [K03173; EC 2.3.2.27]
* VEGFD (107212276): vascular endothelial growth factor D [K05449]
* MAP2K6 (107212284): dual specificity mitogen-activated protein kinase kinase 6 [K04433; EC 2.7.12.2]
* RAC3 (107212321): ras-related C3 botulinum toxin substrate 3 isoform X1 [K07861]
* PRKCA (107212334): protein kinase C alpha type isoform X1 [K02677; EC 2.7.11.13]
* CACNG4 (107212338): voltage-dependent calcium channel gamma-4 subunit [K04869]
* CACNG5 (107212340): voltage-dependent calcium channel gamma-5 subunit [K04870]
* CACNG1 (107212342): voltage-dependent calcium channel gamma-1 subunit [K04866]
* CACNA1G (107212499): voltage-dependent T-type calcium channel subunit alpha-1G isoform X16 [K04854]
* GRB2 (107212507): growth factor receptor-bound protein 2 isoform X1 [K04364]
* MAP2K4 (107212510): dual specificity mitogen-activated protein kinase kinase 4 [K04430; EC 2.7.12.2]
* HSPB1 (107212733): heat shock protein beta-1 [K04455]
* NF1 (107212797): neurofibromin isoform X1 [K08052]
* NLK (107212813): serine/threonine-protein kinase NLK isoform X1 [K04468; EC 2.7.11.24]
* TAOK1 (107212868): serine/threonine-protein kinase TAO1 isoform X1 [K04429; EC 2.7.11.1]
* CRK (107212927): adapter molecule crk isoform X3 [K04438]
* ANGPT4 (107213117): angiopoietin-4 isoform X1 [K05467]
* STK4 (107213380): serine/threonine-protein kinase 4 isoform X1 [K04411]
* CDC42 (107213677): cell division control protein 42 homolog isoform X1 [K04393]
* FLT3 (107213698): receptor-type tyrosine-protein kinase FLT3 [K05092; EC 2.7.10.1]
* EPHA2 (107213776): ephrin type-A receptor 2 [K05103; EC 2.7.10.1]
* FGFR1 (107213845): fibroblast growth factor receptor 1 isoform X1 [K04362; EC 2.7.10.1]
* 107213896: interleukin-1 receptor antagonist protein-like [K04519]
* IKBKB (107213912): inhibitor of nuclear factor kappa-B kinase subunit beta isoform X1 [K07209; EC 2.7.11.10]
* PPP3CC (107213934): serine/threonine-protein phosphatase 2B catalytic subunit gamma isoform isoform X1 [K04348; EC 3.1.3.16]
* FGF17 (107213981): fibroblast growth factor 17 [K04358]
* RPS6KA1 (107214031): ribosomal protein S6 kinase alpha-1 [K04373; EC 2.7.11.1]
* STMN1 (107214235): stathmin [K04381]
* HSPA8 (107214420): heat shock cognate 71 kDa protein [K03283]
* EFNA4 (107214517): ephrin-A4 [K05462]
* EFNA3 (107214525): ephrin-A3 [K05462]
* NTRK1 (107214529): high affinity nerve growth factor receptor [K03176; EC 2.7.10.1]
* EFNA1 (107214604): ephrin-A1 [K05462]
* PTPN7 (107214712): tyrosine-protein phosphatase non-receptor type 7 [K18019; EC 3.1.3.48]
* CSF1 (107214717): macrophage colony-stimulating factor 1 isoform X1 [K05453]
* CACNA1S (107214754): voltage-dependent L-type calcium channel subunit alpha-1S [K04857]
* NRAS (107214761): GTPase NRas [K07828]
* MAPKAPK2 (107214766): MAP kinase-activated protein kinase 2 [K04443; EC 2.7.11.1]
* MAPK13 (107214801): mitogen-activated protein kinase 13 isoform X2 [K04441; EC 2.7.11.24]
* MAPK14 (107214802): mitogen-activated protein kinase 14 isoform X1 [K04441; EC 2.7.11.24]
* RAP1A (107214847): ras-related protein Rap-1A isoform X1 [K04353]
* NGF (107214905): beta-nerve growth factor [K02582]
* ELK4 (107214971): ETS domain-containing protein Elk-4 [K04376]
* MAPT (107215247): microtubule-associated protein tau isoform X1 [K04380]
* MAP3K3 (107215258): mitogen-activated protein kinase kinase kinase 3 [K04421; EC 2.7.11.25]
* MAP3K14 (107215307): mitogen-activated protein kinase kinase kinase 14 isoform X1 [K04466; EC 2.7.11.25]
* ERBB2 (107215327): receptor tyrosine-protein kinase erbB-2 [K05083; EC 2.7.10.1]
* FGF22 (107215372): fibroblast growth factor 22 [K04358]
* MAP2K2 (107215477): dual specificity mitogen-activated protein kinase kinase 2 [K04369; EC 2.7.12.2]
* EFNA2 (107215493): ephrin-A2 [K05462]
* GADD45B (107215503): growth arrest and DNA damage-inducible protein GADD45 beta [K04402]
* NRTN (107215511): neurturin [K25414]
* INSR (107215564): insulin receptor [K04527; EC 2.7.10.1]
* MKNK2 (107215565): MAP kinase-interacting serine/threonine-protein kinase 2 [K04372; EC 2.7.11.1]
* FGF10 (107215713): fibroblast growth factor 10 [K04358]
* RASA1 (107215992): ras GTPase-activating protein 1 [K04352]
* TEK (107216128): angiopoietin-1 receptor isoform X1 [K05121; EC 2.7.10.1]
* MEF2C (107216154): myocyte-specific enhancer factor 2C isoform X1 [K04454]
* NTRK2 (107216220): BDNF/NT-3 growth factors receptor isoform X1 [K04360; EC 2.7.10.1]
* MAP3K1 (107216401): mitogen-activated protein kinase kinase kinase 1 isoform X1 [K04416; EC 2.7.11.25]

Compounds on the reference map, across all species:
Calcium cation; Diacylglycerol; Lipopolysaccharide; 3',5'-Cyclic AMP; D-myo-Inositol 1,4,5-trisphosphate

Diseases:
* Short-rib thoracic dysplasia (H02157)

Related pathways:
* Phosphatidylinositol signaling system; Cell cycle; p53 signaling pathway; Apoptosis; Wnt signaling pathway
